Starch and sucrose metabolism - Neomicrococcus aestuarii
KEGG pathway nae00500
Organism: Neomicrococcus aestuarii (Prokaryotes > Bacteria > Actinomycetota > Neomicrococcus)
Projected from a reference pathway through KEGG orthologs, so not all of it need apply to this organism.
Class: Metabolism > Carbohydrate metabolism

Trehalose biosynthesis, D-glucose-1P => trehalose (module M00565, partly present):
1. D-Glucose 1-phosphate => ADP-glucose. ATP + D-Glucose 1-phosphate <=> Diphosphate + ADP-glucose (R00948, EC 2.7.7.27). Catalysed by glucose-1-phosphate adenylyltransferase: BHE16_02965, BHE16_06440.
2. ADP-glucose => Amylose. Reaction R02421. No gene is listed for this step.
3. Amylose <=> Starch (R02110, EC 2.4.1.18). Catalysed by 1,4-alpha-glucan branching enzyme: BHE16_06060.
4. Starch => Maltodextrin. Starch + n H2O <=> (n+1) Maltodextrin (R11261, EC 3.2.1.68). Catalysed by isoamylase: BHE16_09355, BHE16_11655.
5. Maltodextrin <=> 1-alpha-D-[(1->4)-alpha-D-Glucosyl](n-1)-alpha-D-glucopyranoside (R01824, EC 5.4.99.15). Catalysed by (1->4)-alpha-D-glucan 1-alpha-D-glucosylmutase: BHE16_09360.
6. 1-alpha-D-[(1->4)-alpha-D-Glucosyl](n-1)-alpha-D-glucopyranoside => alpha,alpha-Trehalose. 1-alpha-D-[(1->4)-alpha-D-Glucosyl](n-1)-alpha-D-glucopyranoside + H2O <=> alpha,alpha-Trehalose + Maltodextrin (R11256, EC 3.2.1.141). Catalysed by maltooligosyltrehalose trehalohydrolase: BHE16_09365.

Glycogen degradation, glycogen => glucose-6P (module M00855, partly present):
1. Starch => D-Glucose 1-phosphate. Starch + Orthophosphate <=> Amylose + D-Glucose 1-phosphate (R02111, EC 2.4.1.1). Catalysed by glycogen phosphorylase: BHE16_06085; glycogen debranching enzyme: BHE16_06095.
2. D-Glucose 1-phosphate <=> D-Glucose 6-phosphate (R08639, EC 5.4.2.2). Catalysed by phosphoglucomutase: BHE16_07915.

Further reactions:
* D-Glucose 1-phosphate => UDP-glucose. UTP + D-Glucose 1-phosphate <=> Diphosphate + UDP-glucose (R00289, EC 2.7.7.9). Catalysed by UTP--glucose-1-phosphate uridylyltransferase: BHE16_11625.
* D-Glucose => D-Glucose 6-phosphate. ATP + D-Glucose <=> ADP + D-Glucose 6-phosphate (R00299, EC 2.7.1.2). Catalysed by glucokinase: BHE16_03385.
* D-Glucose 6-phosphate <=> D-Fructose 6-phosphate (R00771, EC 5.3.1.9). Catalysed by glucose-6-phosphate isomerase: BHE16_03130.
* UDP-glucose + D-Glucose 6-phosphate => alpha,alpha'-Trehalose 6-phosphate. UDP-glucose + alpha-D-Glucose 6-phosphate <=> UDP + alpha,alpha'-Trehalose 6-phosphate (R02737, EC 2.4.1.15). Catalysed by trehalose 6-phosphate synthase: BHE16_05955.
* alpha,alpha'-Trehalose 6-phosphate => alpha,alpha-Trehalose. alpha,alpha'-Trehalose 6-phosphate + H2O <=> alpha,alpha-Trehalose + Orthophosphate (R02778, EC 3.1.3.12). Catalysed by trehalose 6-phosphate phosphatase: BHE16_05960.
* D-Glucose 1-phosphate + ADP-glucose => alpha-Maltose 1-phosphate. ADP-glucose + D-Glucose 1-phosphate <=> ADP + alpha-Maltose 1-phosphate (R11530, EC 2.4.1.342). Catalysed by alpha-maltose-1-phosphate synthase: BHE16_02960.
* alpha-Maltose 1-phosphate => Amylose. alpha-Maltose 1-phosphate + Amylose(n) <=> Orthophosphate + Amylose(n+2) (R09994, EC 2.4.99.16). Catalysed by starch synthase (maltosyl-transferring): BHE16_06070.
* Cellobiose => D-Glucose. Cellobiose + H2O <=> 2 D-Glucose (R00306, EC 3.2.1.21). Catalysed by beta-glucosidase: BHE16_03495; beta-glucosidase: BHE16_09060.
* Cellodextrin => Cellobiose + D-Glucose. Cellodextrin + (n-2) H2O <=> (n-2) D-Glucose + Cellobiose (R02887, EC 3.2.1.21). Catalysed by beta-glucosidase: BHE16_03495; beta-glucosidase: BHE16_09060.
* Starch <=> Dextrin + Maltose (R02112, EC 3.2.1.1). Catalysed by maltose alpha-D-glucosyltransferase / alpha-amylase: BHE16_06065.
* Maltose => D-Glucose. Maltose + H2O <=> 2 D-Glucose (R00028, EC 3.2.1.20). Catalysed by alpha-glucosidase: BHE16_05975, BHE16_07435.
* Maltose <=> alpha,alpha-Trehalose (R01557, EC 5.4.99.16). Catalysed by maltose alpha-D-glucosyltransferase / alpha-amylase: BHE16_06065.
* Maltodextrin => Maltose. Maltodextrin + H2O <=> Maltose (R11262, EC 3.2.1.1). Catalysed by maltose alpha-D-glucosyltransferase / alpha-amylase: BHE16_06065.
* Sucrose => D-Glucose + D-Fructose. Sucrose + H2O <=> D-Fructose + D-Glucose (R00801, EC 3.2.1.20). Catalysed by alpha-glucosidase: BHE16_05975, BHE16_07435.
* D-Fructose => D-Fructose 6-phosphate. ATP + D-Fructose <=> ADP + D-Fructose 6-phosphate (R00760, EC 2.7.1.4). Catalysed by fructokinase: BHE16_07970.
* beta-D-Glucoside => D-Glucose. beta-D-Glucoside + H2O <=> D-Glucose + ROH (R03527, EC 3.2.1.21). Catalysed by beta-glucosidase: BHE16_03495; beta-glucosidase: BHE16_09060.

Compounds on the reference map, across all species:
UDP-glucose; D-Glucose; D-Fructose 6-phosphate; Sucrose; D-Glucose 6-phosphate; D-Fructose; D-Glucose 1-phosphate; Cellobiose; Maltose; Isomaltose; Starch; Dextran; GDP-glucose; ADP-glucose; CDP-glucose; beta-D-Glucose 1-phosphate; alpha,alpha'-Trehalose 6-phosphate; Amylose; Dextrin; Cellulose; beta-D-Glucoside; 1,3-beta-D-Glucan; Cyclomaltodextrin; alpha,alpha-Trehalose; alpha-D-Glucose 1,6-bisphosphate; Levanbiose; Cellodextrin; Maltodextrin; Sucrose 6'-phosphate; Maltose 6'-phosphate; (2,1-beta-D-Fructosyl)n; 6-Phospho-beta-D-glucosyl-(1,4)-D-glucose; 3-Ketosucrose; Levan; 1-alpha-D-[(1->4)-alpha-D-Glucosyl](n-1)-alpha-D-glucopyranoside; Sucrose 6-phosphate; alpha-Maltose 1-phosphate

Related pathways:
* Glycolysis / Gluconeogenesis; Amino sugar and nucleotide sugar metabolism
